A KEGG organism pathway
Organism: Aureimonas altamirensis (Prokaryotes > Bacteria > Alphaproteobacteria > Aureimonas)
Genes are placed on KEGG's reference pathway by orthology. The organism may not use every step.
Only part of this genome's gene assignments is listed here.

Reactions
  5-Carboxy-2-pentenoyl-CoA => (3S)-3-Hydroxyadipyl-CoA. 5-Carboxy-2-pentenoyl-CoA + H2O <=> (3S)-3-Hydroxyadipyl-CoA (R06942, EC 4.2.1.17). Catalysed by 3-hydroxyacyl-CoA dehydrogenase / enoyl-CoA hydratase / 3-hydroxybutyryl-CoA epimerase: LUX29_09240, LUX29_18775.
  (3S)-3-Hydroxyadipyl-CoA => 3-Oxoadipyl-CoA. (3S)-3-Hydroxyadipyl-CoA + NAD+ <=> 3-Oxoadipyl-CoA + NADH + H+ (R06941, EC 1.1.1.35). Catalysed by 3-hydroxyacyl-CoA dehydrogenase / enoyl-CoA hydratase / 3-hydroxybutyryl-CoA epimerase: LUX29_09240, LUX29_18775.

The pathway described above: Caprolactam degradation - Aureimonas altamirensis
KEGG pathway aalm00930
Class: Metabolism > Xenobiotics biodegradation and metabolism
